Gut microbiome atlas model msp_1062: Glyoxylate and dicarboxylate metabolism
Organism: unclassified Oscillibacter (metagenomic species pangenome msp_1062)
9 reactions.
The model file names no subsystems; reactions are grouped by the subsystem or pathway that their identifiers have in BiGG, VMH, KEGG or MetaCyc, so a group may be only a fragment of its pathway.

1. Formate:NAD+ oxidoreductase (rxn00371), EC 1.2.1.2
   NAD + Formate → NADH + CO2  (cytosol)

2. glycine synthase (rxn00908), EC 2.1.2.10
   NAD + Glycine + Tetrahydrofolate ⇌ NADH + CO2 + NH3 + 5-10-Methylenetetrahydrofolate  (cytosol)

3. glycolaldehyde:NAD+ oxidoreductase (rxn00979), EC 1.2.1.21
   H2O + NAD + Glycolaldehyde → NADH + 2 H+ + Glycolate  (cytosol)

4. (S)-2-Hydroxy-acid:oxygen 2-oxidoreductase (rxn00333), EC 1.1.3.15
   O2 + Glycolate → H2O2 + Glyoxalate  (cytosol)

5. Glycolate:NAD+ oxidoreductase (rxn00512), EC 1.1.1.26, 1.1.1.29
   NADH + Glyoxalate + H+ → NAD + Glycolate  (cytosol)

6. 2-Phosphoglycolate phosphohydrolase (rxn00980), EC 3.1.3.18
   H2O + 2-Phosphoglycolate → Phosphate + H+ + Glycolate  (cytosol)

7. (R)-Glycerate:NAD+ oxidoreductase (rxn01280), EC 1.1.1.60
   NADH + H+ + Tartronate semialdehyde → NAD + Glycerate  (cytosol)

8. (R)-Glycerate:NADP+ oxidoreductase (rxn01281), EC 1.1.1.60
   NADPH + H+ + Tartronate semialdehyde → NADP + Glycerate  (cytosol)

9. L-Glutamate:ferredoxin oxidoreductase (transaminating) (rxn12822), EC 1.4.7.1
   2-Oxoglutarate + L-Glutamine + 2 H+ + 2 Reducedferredoxin → 2 L-Glutamate + 2 Oxidizedferredoxin  (cytosol)